A KEGG organism pathway
Organism: Sphaerochaeta associata (Prokaryotes > Bacteria > Spirochaetota > Sphaerochaeta)
Genes are placed on KEGG's reference pathway by orthology. The organism may not use every step.

[Reactions]
  1-Acyl-sn-glycerol 3-phosphate => Phosphatidate. Phosphatidate + CoA <=> 1-Acyl-sn-glycerol 3-phosphate + Acyl-CoA (R02241, EC 2.3.1.51). Catalysed by 1-acyl-sn-glycerol-3-phosphate acyltransferase: MUG09_04155, MUG09_04830, MUG09_08200, MUG09_09490.
  Glycerol => sn-Glycerol 3-phosphate. ATP + Glycerol <=> ADP + sn-Glycerol 3-phosphate (R00847, EC 2.7.1.30). Catalysed by glycerol kinase: glpK (MUG09_02960), glpK (MUG09_12610).
  Acyl phosphate + sn-Glycerol 3-phosphate => 1-Acyl-sn-glycerol 3-phosphate. Acyl phosphate + sn-Glycerol 3-phosphate <=> 1-Acyl-sn-glycerol 3-phosphate + Orthophosphate (R12241, EC 2.3.1.275). Catalysed by acyl phosphate:glycerol-3-phosphate acyltransferase: plsY (MUG09_13075).
  Digalactosyl-diacylglycerol => 1,2-Diacyl-3-beta-D-galactosyl-sn-glycerol. Digalactosyl-diacylglycerol + H2O <=> 1,2-Diacyl-3-beta-D-galactosyl-sn-glycerol + D-Galactose (R04470, EC 3.2.1.22). Catalysed by alpha-galactosidase: MUG09_02365; alpha-galactosidase: MUG09_03300.
  1,2-Diacyl-sn-glycerol => 1,2-Diacyl-3-alpha-D-glucosyl-sn-glycerol. UDP-glucose + 1,2-Diacyl-sn-glycerol <=> UDP + 1,2-Diacyl-3-alpha-D-glucosyl-sn-glycerol (R10850, EC 2.4.1.337). Catalysed by 1,2-diacylglycerol 3-alpha-glucosyltransferase: MUG09_05245.
  D-Glyceraldehyde <=> D-Glycerate. D-Glyceraldehyde + NAD+ + H2O <=> D-Glycerate + NADH + H+ (R01752, EC 1.2.1.3). Catalysed by aldehyde dehydrogenase (NAD+): MUG09_02840, MUG09_06950.
  D-Glycerate => 2-Phospho-D-glycerate. D-Glycerate + ATP <=> 2-Phospho-D-glycerate + ADP (R08572, EC 2.7.1.165). Catalysed by glycerate 2-kinase: MUG09_12080.
  Glycerol <=> D-Glyceraldehyde. Glycerol + NADP+ <=> D-Glyceraldehyde + NADPH + H+ (R01041, EC 1.1.1.2). Catalysed by alcohol dehydrogenase (NADP+): MUG09_12215.

Name of this pathway: Glycerolipid metabolism - Sphaerochaeta associata
KEGG pathway sass00561
Class: Metabolism > Lipid metabolism
